Oribacterium_sp._NK2B42_[OrispNK2B42_FD]-draft (thh32/MiMiC2): odd iso-branched-chain fatty acid biosynthesis
Organism: Oribacterium sp. NK2B42
20 reactions and 2 genes.

reaction | equation | compartment | EC | gene rule | PMID
(3R)-3-Hydroxypalmitoyl-[acyl-carrier-protein]:NADP+ oxidoreductase | NADP + R-3-hydroxypalmitoyl-acyl-carrierprotein- <-> H+ + NADPH + 3-oxohexadecanoyl-acp | cytosol | 1.1.1.100 | scaffold00003_175060_174329 | -
(3R)-3-Hydroxyhexanoyl-[acyl-carrier-protein]:NADP+ oxidoreductase | NADP + D-3-Hydroxyhexanoyl-[acp] <-> H+ + NADPH + 3-Oxohexanoyl-[acp] | cytosol | 1.1.1.100 | scaffold00003_175060_174329 | -
(3R)-3-Hydroxybutanoyl-[acyl-carrier protein]:NADP+ oxidoreductase | NADP + (R)-3-Hydroxybutanoyl-[acyl-carrier protein] <-> H+ + NADPH + Acetoacetyl-ACP | cytosol | 1.1.1.100 | scaffold00003_175060_174329 | -
(3R)-3-Hydroxydodecanoyl-[acyl-carrier-protein]:NADP+ oxidoreductase | NADP + D-3-Hydroxydodecanoyl-[acp] <-> H+ + NADPH + 3-oxododecanoyl-acp | cytosol | 1.1.1.100 | scaffold00003_175060_174329 | -
(3R)-3-Hydroxyoctanoyl-[acyl-carrier-protein]:NADP+ oxidoreductase | NADP + (R)-3-Hydroxyoctanoyl-[acyl-carrier protein] <-> H+ + NADPH + 3-oxooctanoyl-acp | cytosol | 1.1.1.100 | scaffold00003_175060_174329 | -
(3R)-3-Hydroxytetradecanoyl-[acyl-carrier-protein]:NADP+ oxidoreductase | NADP + HMA <-> H+ + NADPH + 3-oxotetradecanoyl-acp | cytosol | 1.1.1.100 | scaffold00003_175060_174329 | -
Octanoyl-[acyl-carrier protein]:malonyl-[acyl-carrier-protein] C-acyltransferase (decarboxylating) | H+ + Octanoyl-ACP + Malonyl-acyl-carrierprotein- -> CO2 + 3-oxodecanoyl-acp + ACP | cytosol | 2.3.1.179, 2.3.1.41 | scaffold00003_174142_172916 | -
(3R)-3-Hydroxydecanoyl-[acyl-carrier-protein]:NADP+ oxidoreductase | H+ + NADPH + 3-oxodecanoyl-acp -> NADP + (R)-3-Hydroxydecanoyl-[acyl-carrier protein] | cytosol | 1.1.1.100 | scaffold00003_175060_174329 | -
3-oxoacyl-[acyl-carrier-protein] synthase III, beta-ketoacyl-ACP synthase III / 3-ketoacyl-acyl carrier protein synthase III (KAS III) | Acetyl-CoA + ACP <-> CoA + Acetyl-ACP | cytosol | 2.3.1.179 | scaffold00003_174142_172916 | -
Acyl-[acyl-carrier-protein]:malonyl-[acyl-carrier-protein] C-acyltransferase (decarboxylating) | H+ + Malonyl-acyl-carrierprotein- + Acetyl-ACP -> CO2 + Acetoacetyl-ACP + ACP | cytosol | 2.3.1.179, 2.3.1.41 | scaffold00003_174142_172916 | -
Tetradecanoyl-[acyl-carrier protein]:malonyl-[acyl-carrier-protein] C-acyltransferase (decarboxylating) | H+ + Malonyl-acyl-carrierprotein- + Myristoyl-ACP -> CO2 + 3-oxohexadecanoyl-acp + ACP | cytosol | 2.3.1.179, 2.3.1.41 | scaffold00003_174142_172916 | -
dodecanoyl-[acyl-carrier-protein]:malonyl-[acyl-carrier-protein] C-acyltransferase (decarboxylating) | H+ + Malonyl-acyl-carrierprotein- + Dodecanoyl-ACP -> CO2 + 3-oxotetradecanoyl-acp + ACP | cytosol | 2.3.1.179, 2.3.1.41 | scaffold00003_174142_172916 | -
butyryl-[acyl-carrier protein]:malonyl-[acyl-carrier-protein] C-acyltransferase (decarboxylating) | H+ + Malonyl-acyl-carrierprotein- + Butyryl-ACP -> CO2 + 3-Oxohexanoyl-[acp] + ACP | cytosol | 2.3.1.179, 2.3.1.41 | scaffold00003_174142_172916 | -
Decanoyl-[acyl-carrier protein]:malonyl-[acyl-carrier-protein] C-acyltransferase (decarboxylating) | H+ + Malonyl-acyl-carrierprotein- + Decanoyl-ACP -> CO2 + 3-oxododecanoyl-acp + ACP | cytosol | 2.3.1.179, 2.3.1.41 | scaffold00003_174142_172916 | -
hexanoyl-[acyl-carrier protein]:malonyl-[acyl-carrier-protein] C-acyltransferase (decarboxylating) | H+ + Malonyl-acyl-carrierprotein- + Hexanoyl-ACP -> CO2 + 3-oxooctanoyl-acp + ACP | cytosol | 2.3.1.179, 2.3.1.41 | scaffold00003_174142_172916 | -
3-oxoacyl-[acyl-carrier-protein] reductase (n-C12:1) | H+ + NADPH + 3-oxo-cis-dodec-5-enoyl-[acyl-carrier protein] <-> NADP + (R)-3-hydroxy-cis-dodec-5-enoyl-[acyl-carrier protein] | cytosol | 1.1.1.100 | scaffold00003_175060_174329 | -
3-oxoacyl-[acyl-carrier-protein] reductase (n-C14:1) | H+ + NADPH + 3-oxo-cis-myristol-7-eoyl-[acyl-carrier protein] <-> NADP + (R)-3-hydroxy-cis-myristol-7-eoyl-[acyl-carrier protein] | cytosol | 1.1.1.100 | scaffold00003_175060_174329 | -
3-oxoacyl-[acyl-carrier-protein] reductase (n-C16:1) | H+ + NADPH + 3-oxo-cis-palm-9-eoyl-[acyl-carrier protein] <-> NADP + (R)-3-hydroxy-cis-palm-9-eoyl-[acyl-carrier protein] | cytosol | 1.1.1.100 | scaffold00003_175060_174329 | -
3-oxoacyl-[acyl-carrier-protein] reductase (n-C18:0) | H+ + NADPH + 3-Oxooctadecanoyl-[acyl-carrier protein] <-> NADP + R-3-Hydroxyoctadecanoyl-acyl-carrierprotein- | cytosol | 1.1.1.100 | scaffold00003_175060_174329 | -
3-oxoacyl-[acyl-carrier-protein] reductase (n-C18:1) | H+ + NADPH + 3-oxo-cis-vacc-11-enoyl-[acyl-carrier protein] <-> NADP + (R)-3-hydroxy-cis-vacc-11-enoyl-[acyl-carrier protein] | cytosol | 1.1.1.100 | scaffold00003_175060_174329 | -